superpathway of choline biosynthesis

Organism: Brassica rapa FPsc
Source: Brapa_fpscCyc enzyme list, placed on PMN pathways by enzyme name (computationally predicted pathway/genome database)

Identifier: PWY-4762
Pathway class: Fatty Acid and Lipid Biosynthesis
Sub-pathways: choline biosynthesis III; choline biosynthesis I
Evidence in the reference record: curator inference

Summary (from the reference record of this pathway):
Summary from MetaCyc: Choline is a fundamental metabolite in plants because of its contribution to the synthesis of the membrane phospholipid phosphatidylcholine, which accounts for 40 to 60% of lipids in non-plastid plant membranes [PMID 12215503]. Choline is also a precursor for the formation of glycine betaine (glycine betaine biosynthesis III (plants)) in certain plants such as spinach, where this osmoprotectant is accumulated and confers also tolerance to salinity, drought, and other environmental stresses. In addition choline has been recognized as an essential nutrient for humans [PMID 11481443]. The choline biosynthetic pathway enables plants to decouple choline synthesis from lipid metabolism (Kennedy pathway - triacylglycerol biosynthesis) and provides them with the metabolic flexibility to adapt to environmental conditions where large and variable amounts of choline are beneficial for survival [PMID 11461929]. The first step in choline biosynthesis is the direct decarboxylation of serine to ethanolamine [PMID 11461929], which is catalyzed by a serine decarboxylase unique to plants [PMID 14634155]. Ethanolamine is widely recognized as the entrance compound to choline biosynthesis. The synthesis of choline from ethanolamine may take place at three parallel pathways, where three consecutive N-methylation steps are carried out either on free-bases, phospho-bases [PMID 10799484], phosphatidyl-bases [PMID 11481443] or a mixture of the latter. The biosynthesis of choline appears to be regulated by a feedback response of phosphocholine inhibiting its own synthesis by decreasing N-methyltransferase (PEAMT) activities involved in the pathway [PMID 10799484]. The activity of PEAMT was considerably increased when plants were exposed to salt stress [PMID 10799484] [PMID 12232019], which is consistent with the high demand for choline as osmoprotectant precursor in such plants. The release of choline from the different pathway levels is species-specific. Phosphocholine can either be directly dephosphorylated to release choline as observed in spinach [PMID 12232019] or incorporated into phosphatidylcholine with the subsequent release of choline, as in tobacco [PMID 10806254].

Steps:
[choline biosynthesis I]
1. H+ + L-serine => ethanolamine + CO2 (EC 4.1.1; RXN-5641)
   no enzyme is linked to this step in the database
2. ethanolamine + ATP => H+ + O-phosphoethanolamine + ADP (EC 2.7.1.82; ETHANOLAMINE-KINASE-RXN)
   enzyme: ethanolamine kinase, encoded by Brara.I02445, Brara.G03188, Brara.G03060, Brara.G01281, Brara.I02496
3. S-adenosyl-L-methionine + O-phosphoethanolamine => H+ + S-adenosyl-L-homocysteine + N-methylethanolamine phosphate (EC 2.1.1.103; 2.1.1.103-RXN)
   enzyme: phosphoethanolamine N-methyltransferase, encoded by Brara.D00844, Brara.F00417, Brara.H03049, Brara.G02312, Brara.E02393, Brara.E00604, Brara.C00625, Brara.J02611, Brara.J00256
4. S-adenosyl-L-methionine + N-methylethanolamine phosphate => H+ + N-dimethylethanolamine phosphate + S-adenosyl-L-homocysteine (EC 2.1.1.103; RXN-5642)
   no enzyme is linked to this step in the database
5. S-adenosyl-L-methionine + N-dimethylethanolamine phosphate => H+ + phosphocholine + S-adenosyl-L-homocysteine (EC 2.1.1.103; RXN-5643)
   no enzyme is linked to this step in the database
6. phosphocholine + H2O => choline + phosphate (EC 3.1.3.75; RXN-5647; location: periplasm (sensu Gram-negative Bacteria))
   enzyme: phosphocholine phosphatase, encoded by Brara.F01246, Brara.H02458, Brara.I04813
[choline biosynthesis III]
7. H+ + phosphocholine + CTP => CDP-choline + diphosphate (EC 2.7.7.15; 2.7.7.15-RXN)
   enzyme: CTP:phosphocholine cytidylyltransferase, encoded by Brara.I05453, Brara.C01642, Brara.A02011, Brara.E01932, Brara.E01427, Brara.E01133
8. a 1,2-diacyl-sn-glycerol + CDP-choline => a phosphatidylcholine + CMP + H+ (EC 2.7.8.2; RXN-5781)
   enzyme: diacylglycerol cholinephosphotransferase, encoded by Brara.F03341, Brara.F00901, Brara.B03184, Brara.I05061
9. a phosphatidylcholine + H2O => a phosphatidate + choline + H+ (EC 3.1.4.4; PHOSCHOL-RXN)
   enzyme: phosphatidylcholine cholineesterase, encoded by Brara.F02736, Brara.F02712, Brara.F00048, Brara.K01343, Brara.I02293, Brara.H01627, Brara.H00167, Brara.H00530, Brara.C02685, Brara.C02686, Brara.B02565, Brara.E02485, Brara.B01363, Brara.B03637, Brara.E02563, Brara.E01570, Brara.A03706, Brara.A03108, Brara.A00265, Brara.J00012
[choline biosynthesis II]
10. S-adenosyl-L-methionine + ethanolamine => H+ + N-monomethylethanolamine + S-adenosyl-L-homocysteine (EC 2.1.1; RXN-5761)
11. S-adenosyl-L-methionine + N-monomethylethanolamine => H+ + N-dimethylethanolamine + S-adenosyl-L-homocysteine (EC 2.1.1; RXN-5762)
12. S-adenosyl-L-methionine + N-dimethylethanolamine => H+ + choline + S-adenosyl-L-homocysteine (EC 2.1.1; RXN-5763)

Genes (47): Brara.I02445, Brara.G03188, Brara.G03060, Brara.G01281, Brara.I02496, Brara.D00844, Brara.F00417, Brara.H03049, Brara.G02312, Brara.E02393, Brara.E00604, Brara.C00625, Brara.J02611, Brara.J00256, Brara.F01246, Brara.H02458, Brara.I04813, Brara.I05453, Brara.C01642, Brara.A02011, Brara.E01932, Brara.E01427, Brara.E01133, Brara.F03341, Brara.F00901, Brara.B03184, Brara.I05061, Brara.F02736, Brara.F02712, Brara.F00048, Brara.K01343, Brara.I02293, Brara.H01627, Brara.H00167, Brara.H00530, Brara.C02685, Brara.C02686, Brara.B02565, Brara.E02485, Brara.B01363, Brara.B03637, Brara.E02563, Brara.E01570, Brara.A03706, Brara.A03108, Brara.A00265, Brara.J00012
